Butanoate metabolism in Klebsiella michiganensis 10 5242
Subsystem of AGORA2 Klebsiella michiganensis 10 5242, a genome-scale metabolic model of Klebsiella michiganensis 10 5242, version 2.01. It holds 8 reactions and 10 genes.
Reactions are grouped by the subsystem they have in other AGORA2 strains.

- (S)-3-hydroxybutanoyl-CoA(4-) ⇌ (R)-3-hydroxybutanoyl-CoA(4-) in the cytoplasm. (S)-3-Hydroxybutanoyl-coa[c] 3-epimerase (EC 5.1.2.3), encoded by Klebsiella_michiganensis_10_5242__.RAST.CDS.2852 or Klebsiella_michiganensis_10_5242__.RAST.CDS.4660.
- (S)-2-Acetolactate + H+ → (R)-Acetoin + CO2 in the cytoplasm. acetolactate decarboxylase (EC 4.1.1.5), encoded by Klebsiella_michiganensis_10_5242__.RAST.CDS.2091.
- (R)-Acetoin + CoA + NAD+ ⇌ Acetaldehyde + Acetyl-CoA + H+ + NADH in the cytoplasm. acetoin dehydrogenase complex (EC 2.3.1.190), no gene assigned.
- R R 2 3 Butanediol + NAD+ ⇌ (R)-Acetoin + H+ + NADH in the cytoplasm. R R butanediol dehydrogenase (EC 1.1.1.4), encoded by Klebsiella_michiganensis_10_5242__.RAST.CDS.2093.
- crotonoyl-CoA(4-) + H+ + NADH ⇌ Butanoyl-CoA + NAD+ in the cytoplasm. acyl-CoA dehydrogenase (butanoyl-CoA) (EC 1.3.8.1), encoded by Klebsiella_michiganensis_10_5242__.RAST.CDS.2116 or Klebsiella_michiganensis_10_5242__.RAST.CDS.12.
- D-Malate + NAD+ → CO2 + NADH + Pyruvate in the cytoplasm. malate decarboxylating oxidoreductase (decarboxylating) (EC 1.1.1.83), encoded by Klebsiella_michiganensis_10_5242__.RAST.CDS.1054 and Klebsiella_michiganensis_10_5242__.RAST.CDS.1054.
- (S,S)-2,3-Butanediol + NAD+ ⇌ (S)-Acetoin + H+ + NADH in the cytoplasm. (S,S)-Butane-2,3-diol:NAD+ oxidoreductase (EC 1.1.1.76), encoded by Klebsiella_michiganensis_10_5242__.RAST.CDS.3478.
- H2O + NAD+ + Succinic semialdehyde ⇌ 2 H+ + NADH + Succinate in the cytoplasm. succinate-semialdehyde dehydrogenase (NAD), reversible (EC 1.2.1.16, 1.2.1.24), encoded by Klebsiella_michiganensis_10_5242__.RAST.CDS.1826 or Klebsiella_michiganensis_10_5242__.RAST.CDS.5074.

Genes: Klebsiella_michiganensis_10_5242__.RAST.CDS.2852, Klebsiella_michiganensis_10_5242__.RAST.CDS.4660, Klebsiella_michiganensis_10_5242__.RAST.CDS.2091, Klebsiella_michiganensis_10_5242__.RAST.CDS.2116, Klebsiella_michiganensis_10_5242__.RAST.CDS.12, Klebsiella_michiganensis_10_5242__.RAST.CDS.2093, Klebsiella_michiganensis_10_5242__.RAST.CDS.1054, Klebsiella_michiganensis_10_5242__.RAST.CDS.3478, Klebsiella_michiganensis_10_5242__.RAST.CDS.1826, Klebsiella_michiganensis_10_5242__.RAST.CDS.5074